Organism: Devosia insulae DS-56. Proteins placed by automatic annotation (unreviewed entries).

Sub-pathway: sulfite from sulfate
Step 1 of 3: sulfate adenylyltransferase (EC 2.7.7.4). Genes: cysD (VW23_015955, A0A1E5XSH6)
  sulfate + ATP + H(+) = adenosine 5'-phosphosulfate + diphosphate [RHEA:18133]
Step 1 of 3: sulfate adenylyltransferase (EC 2.7.7.4); adenylyl-sulfate kinase (EC 2.7.1.25). Genes: cysC (VW23_015950, A0A1E5XSL1)
  sulfate + ATP + H(+) = adenosine 5'-phosphosulfate + diphosphate [RHEA:18133]
  adenosine 5'-phosphosulfate + ATP = 3'-phosphoadenylyl sulfate + ADP + H(+) [RHEA:24152]

Pathway: hydrogen sulfide biosynthesis (sulfur metabolism) in Devosia insulae DS-56.
